Guanine degradation in Kaistia soli DSM 19436

Class: Purine metabolism. Proteins placed by automatic annotation (unreviewed entries).

Sub-pathway: xanthine from guanine
Step 1 of 1: guanine deaminase (EC 3.5.4.3). Genes: SAMN02745157_1119 (A0A1M4X1V9), SAMN02745157_3682 (A0A1M5HZZ1)
  guanine + H2O + H(+) = xanthine + NH4(+) [RHEA:14665]
